L-isoleucine biosynthesis in Paenibacillus agilis

Class: Amino-acid biosynthesis. Proteins placed by automatic annotation (unreviewed entries).

Sub-pathway: 2-oxobutanoate from L-threonine
Step 1 of 1: threonine ammonia-lyase (EC 4.3.1.19). Genes: ilvA (FPZ44_17410, A0A559IPJ3)
  L-threonine = 2-oxobutanoate + NH4(+) [RHEA:22108]

Sub-pathway: 2-oxobutanoate from pyruvate
Step 1 of 3: (R)-citramalate synthase (EC 2.3.3.21). Genes: FPZ44_05720 (A0A559IYC6)
  pyruvate + acetyl-CoA + H2O = (3R)-citramalate + CoA + H(+) [RHEA:19045]

Sub-pathway: L-isoleucine from 2-oxobutanoate
Step 1 of 4: acetolactate synthase (EC 2.2.1.6). Genes: ilvB (FPZ44_02850, A0A559IWT1), ilvN (FPZ44_02855, A0A559J3Z9)
  2 pyruvate + H(+) = (2S)-2-acetolactate + CO2 [RHEA:25249]
Step 2 of 4: ketol-acid reductoisomerase (NADP(+)) (EC 1.1.1.86); ketol-acid reductoisomerase [NAD(P)(+)] (EC 1.1.1.383). Genes: ilvC (FPZ44_02860, A0A559IWS9)
  (2R)-2,3-dihydroxy-3-methylbutanoate + NADP(+) = (2S)-2-acetolactate + NADPH + H(+) [RHEA:22068]
  (2R,3R)-2,3-dihydroxy-3-methylpentanoate + NADP(+) = (S)-2-ethyl-2-hydroxy-3-oxobutanoate + NADPH + H(+) [RHEA:13493]
Step 3 of 4: dihydroxy-acid dehydratase (EC 4.2.1.9). Genes: ilvD (FPZ44_16115, A0A559J3I6)
  (2R,3R)-2,3-dihydroxy-3-methylpentanoate = (S)-3-methyl-2-oxopentanoate + H2O [RHEA:27694]
  (2R)-2,3-dihydroxy-3-methylbutanoate = 3-methyl-2-oxobutanoate + H2O [RHEA:24809]
Step 4 of 4: branched-chain-amino-acid transaminase (EC 2.6.1.42). Genes: ilvE (FPZ44_22600, A0A559II32)
  L-isoleucine + 2-oxoglutarate = (S)-3-methyl-2-oxopentanoate + L-glutamate [RHEA:24801]
  L-leucine + 2-oxoglutarate = 4-methyl-2-oxopentanoate + L-glutamate [RHEA:18321]
  L-valine + 2-oxoglutarate = 3-methyl-2-oxobutanoate + L-glutamate [RHEA:24813]
